Carbapenem biosynthesis - Blastochloris viridis
KEGG pathway bvr00332
Organism: Blastochloris viridis (Prokaryotes > Bacteria > Alphaproteobacteria > Blastochloris)
Genes are placed on KEGG's reference pathway by orthology. The organism may not use every step.
Class: Metabolism > Biosynthesis of other secondary metabolites

## Reactions
* L-Glutamate => L-Glutamyl 5-phosphate. ATP + L-Glutamate <=> ADP + L-Glutamyl 5-phosphate (R00239, EC 2.7.2.11). Catalysed by glutamate 5-kinase: BVIR_65.
* L-Glutamyl 5-phosphate => L-Glutamate 5-semialdehyde. L-Glutamate 5-semialdehyde + Orthophosphate + NADP+ <=> L-Glutamyl 5-phosphate + NADPH + H+ (R03313, EC 1.2.1.41). Catalysed by glutamate-5-semialdehyde dehydrogenase: BVIR_63.
